glycerolipid metabolic pathway
Chinchilla lanigera, Rat Genome Database Pathway Ontology annotations

Those metabolic reactions involved in the synthesis, utilization and/or degradation of glycerolipids, which are composed of mono-, di-, and tri-substituted glycerols. Triacylglycerol, or triglyceride, is the best known example.

Identifier: PW:0001156
Parent terms: is a lipid metabolic pathway
Child terms with annotated genes: triacylglycerol metabolic pathway (2)
Evidence codes: ISO sequence orthology

Genes annotated directly: ISO from SMPDB (12):
Lipc, Gpd2, Aldh3a1, Agpat1, Glyctk, Lpl, Gpam, Gpd1, Dgka, Plpp2, Gk, Plpp1

Further genes annotated to more specific terms (2):
Lepr Srebf1
